2775496.3 (emmamglass/ProbioticsAndWomensHealth): alpha-Linolenic acid metabolism
Organism: Mycobacterium senriense
6 reactions and 8 genes.
The model file names no subsystems; reactions are grouped by the subsystem or pathway that their identifiers have in BiGG, VMH, KEGG or MetaCyc, so a group may be only a fragment of its pathway.
Gene identifiers with a prefix, such as mshg:MSG_01740, appear to be sequence matches in KEGG and can belong to other species.

1. rxn07689 (rxn07689_c), EC 2.3.1.16
   (+)-7-Isojasmonic acid CoA + Acetyl-CoA <-> 3-Oxo-OPC4-CoA + CoA  (cytosol)
   Genes: mshg:MSG_01740 or mmal:CKJ54_19175 or mshg:MSG_03241 or myo:OEM_07820 or mpa:MAP_0686 or mpa:MAP_2646c

2. rxn07681 (rxn07681_c), EC 2.3.1.16
   OPC6-CoA + Acetyl-CoA <-> 3-Oxo-OPC8-CoA + CoA  (cytosol)
   Genes: mshg:MSG_01740 or mmal:CKJ54_19175 or mshg:MSG_03241 or myo:OEM_07820 or mpa:MAP_0686 or mpa:MAP_2646c

3. rxn07685 (rxn07685_c), EC 2.3.1.16
   OPC4-CoA + Acetyl-CoA <-> 3-Oxo-OPC6-CoA + CoA  (cytosol)
   Genes: mshg:MSG_01740 or mmal:CKJ54_19175 or mshg:MSG_03241 or myo:OEM_07820 or mpa:MAP_0686 or mpa:MAP_2646c

4. rxn07686 (rxn07686_c), EC 1.3.3.6
   FAD + OPC4-CoA <-> trans-2-Enoyl-OPC4-CoA + FADH2  (cytosol)
   Genes: cdo:CDOO_09020 or mmal:CKJ54_08875

5. rxn07678 (rxn07678_c), EC 1.3.3.6
   OPC8-CoA + FAD <-> trans-2-Enoyl-OPC8-CoA + FADH2  (cytosol)
   Genes: cdo:CDOO_09020 or mmal:CKJ54_08875

6. rxn07682 (rxn07682_c), EC 1.3.3.6
   FAD + OPC6-CoA <-> trans-2-Enoyl-OPC6-CoA + FADH2  (cytosol)
   Genes: cdo:CDOO_09020 or mmal:CKJ54_08875

Genes: mshg:MSG_01740, mmal:CKJ54_19175, mshg:MSG_03241, myo:OEM_07820, mpa:MAP_0686, mpa:MAP_2646c, cdo:CDOO_09020, mmal:CKJ54_08875